A KEGG organism pathway
Organism: Dietzia cinnamea (Prokaryotes > Bacteria > Actinomycetota > Dietzia)
Genes are placed on KEGG's reference pathway by orthology. The organism may not use every step.
Only part of this genome's gene assignments is listed here.

## Reaction sequence 1
1) Nitrate => Nitrite. Nitrite + Acceptor + H2O <=> Nitrate + Reduced acceptor (R00798, EC 1.7.99.-). Catalysed by nitrate reductase / nitrite oxidoreductase, beta subunit: narH (VYL96_01175); nitrate reductase gamma subunit: narI (VYL96_01165). Alternatively: Nitrate + Hydroquinone <=> Nitrite + Quinone + H2O (R09497, EC 1.7.5.1). Catalysed by nitrate reductase / nitrite oxidoreductase, beta subunit: narH; nitrate reductase gamma subunit: narI.
2) Nitrite => Ammonia. Ammonia + 3 NAD+ + 2 H2O <=> Nitrite + 3 NADH + 3 H+ (R00787, EC 1.7.1.15). Catalysed by nitrite reductase (NADH) large subunit: nirB (VYL96_04090); nitrite reductase (NADH) small subunit: nirD (VYL96_04085).

## Further reactions
Ammonia => L-Glutamine. ATP + L-Glutamate + Ammonia <=> ADP + Orthophosphate + L-Glutamine (R00253, EC 6.3.1.2). Catalysed by glutamine synthetase: glnT (VYL96_00295), glnA (VYL96_05965), glnA (VYL96_06000).
L-Glutamate <=> Ammonia. L-Glutamate + NAD+ + H2O <=> 2-Oxoglutarate + Ammonia + NADH + H+ (R00243, EC 1.4.1.3). Catalysed by glutamate dehydrogenase (NAD(P)+): VYL96_03080.
L-Glutamate <=> Ammonia. L-Glutamate + NADP+ + H2O <=> 2-Oxoglutarate + Ammonia + NADPH + H+ (R00248, EC 1.4.1.13, 1.4.1.3, 1.4.1.4). Catalysed by glutamate dehydrogenase (NAD(P)+): VYL96_03080; glutamate dehydrogenase (NADP+): gdhA (VYL96_14110); glutamate synthase (NADPH) large chain: gltB (VYL96_01305); glutamate synthase (NADPH) small chain: VYL96_01310.
L-Glutamine => L-Glutamate. 2 L-Glutamate + NADP+ <=> L-Glutamine + 2-Oxoglutarate + NADPH + H+ (R00114, EC 1.4.1.13). Catalysed by glutamate synthase (NADPH) large chain: gltB; glutamate synthase (NADPH) small chain: VYL96_01310.
CO2 => HCO3-. HCO3- + H+ <=> CO2 + H2O (R10092, EC 4.2.1.1). Catalysed by carbonic anhydrase: VYL96_02945.

Name of this pathway: Nitrogen metabolism - Dietzia cinnamea
KEGG pathway dcd00910
Class: Metabolism > Energy metabolism

The biological process of the nitrogen cycle is a complex interplay among different microorganisms catalyzing different reactions, where nitrogen is found in various oxidation states ranging from +5 in nitrate to -3 in ammonia. The core nitrogen cycle involves four reduction pathways and two oxidation pathways. Nitrogen fixation is the process of reducing atmospheric molecular nitrogen to ammonia, a biologically useful reduced form incorporated into amino acids and other vital compounds. The ability of fixing atmospheric nitrogen by the nitrogenase enzyme complex is present in restricted prokaryotes (diazotrophs). The other reduction pathways are assimilatory nitrate reduction and dissimilatory nitrate reduction both for conversion to ammonia, and denitrification. Denitrification is a respiration in which nitrate or nitrite is reduced as a terminal electron acceptor under low oxygen or anoxic conditions, producing gaseous nitrogen compounds (N2, NO and N2O) to the atmosphere. The two oxidation pathways are nitrification and anaerobic ammonium oxidation (anammox). Nitrification is the oxidation of ammonia (NH3) with oxygen into nitrite followed by the oxidation of nitrite into nitrate. The first step is performed by ammonia-oxidizing microorganisms (e.g., Nitrosomonas and Nitrosococcus) and the second step by nitrite-oxidizing microorganisms (e.g., Nitrobacter). Anammox is a biochemical process of oxidizing ammonium (NH4+) into dinitrogen gas (N2) using nitrite as an electron acceptor. It occurs in the anammoxosome, a membrane bound compartment inside the cytoplasm, of anammox bacteria (e.g., Planctomycetes).

## Modules complete in this genome
Dissimilatory nitrate reduction, nitrate => ammonia (M00530)
